Pathway: Pentose and glucuronate interconversions - Blautia argi
KEGG pathway blau00040
Organism: Blautia argi (Prokaryotes > Bacteria > Clostridia > Blautia)
The steps and any description are KEGG's general ones. This genome's genes are matched to them by orthology.
Class: Metabolism > Carbohydrate metabolism

## Reactions
UDP-glucose <=> UDP-glucuronate. UDP-glucose + H2O + 2 NAD+ <=> UDP-glucuronate + 2 NADH + 2 H+ (R00286, EC 1.1.1.22). Catalysed by UDPglucose 6-dehydrogenase: DQQ01_04810.
beta-D-Glucuronoside => D-Glucuronate. H2O + beta-D-Glucuronoside <=> D-Glucuronate + Alcohol (R01478, EC 3.2.1.31). Catalysed by beta-glucuronidase: DQQ01_13005.
Xylitol <=> D-Xylulose. Xylitol + NAD+ <=> D-Xylulose + NADH + H+ (R01896, EC 1.1.1.14). Catalysed by L-iditol 2-dehydrogenase: DQQ01_06810.
D-Xylulose <=> D-Xylulose 5-phosphate. ATP + D-Xylulose <=> ADP + D-Xylulose 5-phosphate (R01639, EC 2.7.1.17). Catalysed by xylulokinase: xylB (DQQ01_12985).
D-Fructuronate <=> D-Mannonate. D-Mannonate + NAD+ <=> D-Fructuronate + NADH + H+ (R02454, EC 1.1.1.57). Catalysed by fructuronate reductase: DQQ01_04340.
D-Mannonate <=> 2-Dehydro-3-deoxy-D-gluconate. D-Mannonate <=> 2-Dehydro-3-deoxy-D-gluconate + H2O (R05606, EC 4.2.1.8). Catalysed by mannonate dehydratase: uxuA (DQQ01_04345).
D-Tagaturonate => D-Altronate. D-Altronate + NAD+ <=> D-Tagaturonate + NADH + H+ (R02555, EC 1.1.1.58). Catalysed by tagaturonate reductase: DQQ01_05795.
5-Dehydro-4-deoxy-D-glucuronate <=> (4S)-4,6-Dihydroxy-2,5-dioxohexanoate (R04383, EC 5.3.1.17). Catalysed by 4-deoxy-L-threo-5-hexosulose-uronate ketol-isomerase: DQQ01_14610.
D-Ribulose 5-phosphate <=> D-Xylulose 5-phosphate (R01529, EC 5.1.3.1). Catalysed by ribulose-phosphate 3-epimerase: DQQ01_05040.
L-Arabinose <=> L-Ribulose (R01761, EC 5.3.1.4). Catalysed by L-arabinose isomerase: DQQ01_03625.
L-Ribulose 5-phosphate <=> D-Xylulose 5-phosphate (R05850, EC 5.1.3.4). Catalysed by L-ribulose-5-phosphate 4-epimerase: DQQ01_05290.
